1,4-dihydroxy-2-naphthoate biosynthesis in Cyclobacterium marinum DSM 745

Class: Quinol/quinone metabolism. Proteins placed by automatic annotation (unreviewed entries).

Sub-pathway: 1,4-dihydroxy-2-naphthoate from chorismate
Step 2 of 7: 2-succinyl-5-enolpyruvyl-6-hydroxy-3-cyclohexene-1-carboxylic-acid synthase (EC 2.2.1.9). Genes: menD (Cycma_3170, G0J707)
  isochorismate + 2-oxoglutarate + H(+) = 5-enolpyruvoyl-6-hydroxy-2-succinyl-cyclohex-3-ene-1-carboxylate + CO2 [RHEA:25593]
Step 6 of 7: 1,4-dihydroxy-2-naphthoyl-CoA synthase (EC 4.1.3.36). Genes: menB (Cycma_4988, G0J803)
  2-succinylbenzoyl-CoA + H(+) = 1,4-dihydroxy-2-naphthoyl-CoA + H2O [RHEA:26562]
